Organism: Pseudorhodobacter antarcticus. Proteins placed by automatic annotation (unreviewed entries).

Member: tRNA-guanosine(34) preQ1 transglycosylase (EC 2.4.2.29). Genes: tgt (SAMN05216227_100678, A0A1H8D558)
  7-aminomethyl-7-carbaguanine + guanosine(34) in tRNA = 7-aminomethyl-7-carbaguanosine(34) in tRNA + guanine [RHEA:24104]
Member: S-adenosylmethionine:tRNA ribosyltransferase-isomerase (EC 2.4.99.17). Genes: queA (SAMN05216227_1003108, A0A1H8BQ43)
  7-aminomethyl-7-carbaguanosine(34) in tRNA + S-adenosyl-L-methionine = epoxyqueuosine(34) in tRNA + adenine + L-methionine + 2 H(+) [RHEA:32155]

Pathway: tRNA-queuosine biosynthesis (trna modification) in Pseudorhodobacter antarcticus.
